One subsystem of 1433516.3 (emmamglass/ProbioticsAndWomensHealth), a genome-scale metabolic model of Streptococcus chosunensis: 3 reactions and 3 genes.
The model file names no subsystems; reactions are grouped by the subsystem or pathway that their identifiers have in BiGG, VMH, KEGG or MetaCyc, so a group may be only a fragment of its pathway.
The model names genes by KEGG entries, such as mcj:MCON_2951. These are probably homologs, not this organism's own genes.

reaction | equation | compartment | EC | gene rule | PMID
RXN-8889 | 4-Hydroxybutanoate + Acetyl-CoA ⇌ 4-Hydroxybutyryl-CoA + Acetate | cytosol | 2.8.3.- | mcj:MCON_2951 | -
butanal dehydrogenase | Butanal + NAD + CoA ⇌ Butyryl-CoA + NADH + H+ | cytosol | 1.2.1.10, 1.2.1.57, 1.2.1.87 | smb:smi_0231 | -
(S)-2-Hydroxy-2-Methyl-3-Oxobutanoate Carboxy-Lyase | H+ + (2S)-2-hydroxy-2-methyl-3-oxobutanoate → (-)-acetoin + CO2 | cytosol | 4.1.1.5 | snu:SPNA45_00812 | -

Genes: mcj:MCON_2951, smb:smi_0231, snu:SPNA45_00812

Subsystem: Butanoate metabolism